Porphyrin metabolism - Bacteroides caccae
KEGG pathway bcac00860
Organism: Bacteroides caccae (Prokaryotes > Bacteria > Bacteroidota > Bacteroides)
The steps and any description are KEGG's general ones. This genome's genes are matched to them by orthology.
Class: Metabolism > Metabolism of cofactors and vitamins

Porphyrins are a group of chemical compounds with the backbone ring structure consisting of four linked pyrrole units. Metal complexes of porphyrins, as well as those of corrinoids with the one-carbon shorter ring structure, play important biological roles. They include iron-containing heme, magnesium-containing chlorophyll, nickel-containing coenzyme F430 and cobalt-containing cobamide (such as vitamin B12 coenzyme) as shown in this map.

Reactions
* Hydrogenobyrinate a,c diamide => Cob(II)yrinate a,c diamide. Hydrogenobyrinate a,c diamide + Cobalt ion + ATP + H2O <=> Cob(II)yrinate a,c diamide + Orthophosphate + ADP + H+ (R05227, EC 6.6.1.2). Catalysed by cobaltochelatase CobN: CGC64_14530.
* Coproporphyrinogen III => Protoporphyrinogen IX. Coproporphyrinogen III + 2 S-Adenosyl-L-methionine <=> Protoporphyrinogen IX + 2 CO2 + 2 L-Methionine + 2 5'-Deoxyadenosine (R06895, EC 1.3.98.3). Catalysed by oxygen-independent coproporphyrinogen III oxidase: CGC64_15200.
* Cob(II)yrinate a,c diamide => Adenosyl cobyrinate a,c diamide. 2 ATP + 2 Cob(II)yrinate a,c diamide + [Reduced NADPH---hemoprotein reductase] <=> 2 Triphosphate + 2 Adenosyl cobyrinate a,c diamide + [Oxidized NADPH---hemoprotein reductase] (R12184, EC 2.5.1.17). Catalysed by cob(I)alamin adenosyltransferase: CGC64_02130.
* Cob(I)yrinate a,c diamide => Adenosyl cobyrinate a,c diamide. Cob(I)yrinate a,c diamide + ATP <=> Adenosyl cobyrinate a,c diamide + Triphosphate (R05220, EC 2.5.1.17). Catalysed by cob(I)alamin adenosyltransferase: CGC64_02130.
* Fe2+ => Fe3+. Oxygen + 4 Fe2+ + 4 H+ <=> 4 Fe3+ + 2 H2O (R00078, EC 1.16.3.1). Catalysed by bacterioferritin: CGC64_05885.
* Cob(I)alamin => Cobamide coenzyme. ATP + Cob(I)alamin <=> Triphosphate + Cobamide coenzyme (R01492, EC 2.5.1.17). Catalysed by cob(I)alamin adenosyltransferase: CGC64_02130.
* Cobinamide => Adenosyl cobinamide. ATP + Cobinamide <=> Triphosphate + Adenosyl cobinamide (R07268, EC 2.5.1.17). Catalysed by cob(I)alamin adenosyltransferase: CGC64_02130.
